A KEGG organism pathway
Organism: Amyelois transitella (navel orangeworm) (Eukaryotes > Animals > Insects > Lepidoptera)
Genes are placed on KEGG's reference pathway by orthology. The organism may not use every step.
Only part of this genome's gene assignments is listed here.

## Reactions
- L-Cysteine => 3-Sulfino-L-alanine. L-Cysteine + Oxygen <=> 3-Sulfino-L-alanine (R00893, EC 1.13.11.20). Catalysed by cysteine dioxygenase: 106138576.
- L-Cysteate => Taurine. L-Cysteate <=> Taurine + CO2 (R01682, EC 4.1.1.15). Catalysed by glutamate decarboxylase: Gad1 (106137457).
- Taurine => 5-L-Glutamyl-taurine. (5-L-Glutamyl)-peptide + Taurine <=> Peptide + 5-L-Glutamyl-taurine (R01687, EC 2.3.2.2). Catalysed by gamma-glutamyltranspeptidase / glutathione hydrolase: 106137738.
- 3-Sulfino-L-alanine => Hypotaurine. 3-Sulfino-L-alanine <=> Hypotaurine + CO2 (R02466, EC 4.1.1.15). Catalysed by glutamate decarboxylase: Gad1.
- Cysteamine => Hypotaurine. Cysteamine + Oxygen <=> Hypotaurine (R02467, EC 1.13.11.19). Catalysed by cysteamine dioxygenase: 106130729.

The pathway described above: Taurine and hypotaurine metabolism - Amyelois transitella (navel orangeworm)
KEGG pathway atra00430
Class: Metabolism > Metabolism of other amino acids
